Peptidyl-diphthamide biosynthesis in Verticillium alfalfae VaMs.102

Class: Protein modification. Proteins placed by automatic annotation (unreviewed entries).

Member: 2-(3-amino-3-carboxypropyl)histidine synthase (EC 2.5.1.108). Genes: VDBG_05263 (C9SKD6)
  L-histidyl-[translation elongation factor 2] + S-adenosyl-L-methionine = 2-[(3S)-amino-3-carboxypropyl]-L-histidyl-[translation elongation factor 2] + S-methyl-5'-thioadenosine + H(+) [RHEA:36783]
Member. Genes: VDBG_05716 (C9SLN9)
  2 [3Fe-4S](0)-[protein] + 2 Fe(2+)-[Dph3] + NADH = 2 [4Fe-4S](1+)-[protein] + 2 [Dph3] + NAD(+) + H(+) [RHEA:71239]
  [3Fe-4S](1+)-[protein] + Fe(2+)-[Dph3] = [3Fe-4S](0)-[protein] + Fe(3+)-[Dph3] [RHEA:71235]
